Organism: Elaeis guineensis
Source: MapMan bin assignment (PLAZA 5.0)

Genes assigned to this bin (2):
- p5.00_sc00068_p0064
- p5.00_sc00120_p0049

MapMan bin: Solute transport > carrier-mediated transport > IT superfamily > DASS family > dicarboxylate:malate antiporter (DIT)
Identifier: 24.2.7.1.2
Parent bin: Solute transport > carrier-mediated transport > IT superfamily > DASS family
